EMBL GEMs Acidovorax delafieldii CCH4 A2: Amino Acid Metabolism
Organism: Acidovorax delafieldii CCH4 A2
4 reactions and 5 genes.
The model file names no subsystems; reactions are grouped by the subsystem or pathway that their identifiers have in BiGG, VMH, KEGG or MetaCyc, so a group may be only a fragment of its pathway.

1. L-alanine dehydrogenase (ALAD_L), EC 1.4.1.1
   L-Alanine + H2O + Nicotinamide adenine dinucleotide → H+ + Nicotinamide adenine dinucleotide - reduced + Ammonium + Pyruvate  (cytosol)
   Genes: WP_060980033.1

2. Carboxyspermidine dehydrogenase (CSPMDDH), EC 1.5.1.43
   L-Aspartate 4-semialdehyde + H+ + Nicotinamide adenine dinucleotide phosphate - reduced + Putrescine → H2O + Nicotinamide adenine dinucleotide phosphate + Carboxyspermidine  (cytosol)
   Genes: WP_060979163.1

3. Carboxynorspermidine decarboxylase (CSPMDDC), EC 4.1.1.96
   H+ + Carboxyspermidine → CO2 + Spermidine  (cytosol)
   Genes: WP_060979568.1

4. Ornithine transacetylase (ORNTAC), EC 2.3.1.35
   N2-Acetyl-L-ornithine + L-Glutamate ⇌ N-Acetyl-L-glutamate + Ornithine  (cytosol)
   Genes: WP_060979141.1 or WP_082730709.1

Genes: WP_060980033.1, WP_060979568.1, WP_060979163.1, WP_060979141.1, WP_082730709.1